Lipoprotein biosynthesis (N-acyl transfer) in Pseudomonas anguilliseptica

Class: Protein modification. Proteins placed by automatic annotation (unreviewed entries).

Member: apolipoprotein N-acyltransferase (EC 2.3.1.269). Genes: lnt (SAMN05421553_2686, A0A1H5AT01)
  N-terminal S-1,2-diacyl-sn-glyceryl-L-cysteinyl-[lipoprotein] + a glycerophospholipid = N-acyl-S-1,2-diacyl-sn-glyceryl-L-cysteinyl-[lipoprotein] + a 2-acyl-sn-glycero-3-phospholipid + H(+) [RHEA:48228]
